Protoheme biosynthesis in Rhodococcus coprophilus

Class: Porphyrin-containing compound metabolism. Proteins placed by automatic annotation (unreviewed entries).

Member: coproporphyrin ferrochelatase (EC 4.99.1.9). Genes: hemH (NCTC10994_00568, A0A2X4WPD8)
  Fe-coproporphyrin III + 2 H(+) = coproporphyrin III + Fe(2+) [RHEA:49572]
